Organism: Vanilla planifolia
Source: MapMan bin assignment (PLAZA 5.0)

5'-nucleotidase (1):
HPP92_013938

Cytidine deaminase (2):
HPP92_011461 HPP92_011470

Dihydropyrimidine dehydrogenase (1):
HPP92_007961

Dihydopyrimidine aminohydrolase (1):
HPP92_018205

Beta-ureidopropionase (1):
HPP92_014474

Alanine aminotransferase (3):
HPP92_025119, HPP92_017923, HPP92_006027

Pseudouridine catabolic pathway (1):
HPP92_001936

MapMan bin: Nucleotide metabolism > pyrimidines > catabolism
Identifier: 6.2.4
Parent bin: Nucleotide metabolism > pyrimidines
Child terms with annotated genes: Nucleotide metabolism > pyrimidines > catabolism > 5'-nucleotidase (1); Nucleotide metabolism > pyrimidines > catabolism > cytidine deaminase (2); Nucleotide metabolism > pyrimidines > catabolism > dihydropyrimidine dehydrogenase (PYD1) (1); Nucleotide metabolism > pyrimidines > catabolism > dihydopyrimidine aminohydrolase (PYD2) (1); Nucleotide metabolism > pyrimidines > catabolism > beta-ureidopropionase (PYD3) (1); Nucleotide metabolism > pyrimidines > catabolism > alanine aminotransferase (PYD4) (3); Nucleotide metabolism > pyrimidines > catabolism > pseudouridine catabolic pathway (1)
